Fatty acid metabolism in Otolemur garnettii

Class: Lipid metabolism. Proteins placed by automatic annotation (unreviewed entries).

Member: unspecific monooxygenase (EC 1.14.14.1). Genes: CYP2E1 (H0WYA7)
  an organic molecule + reduced [NADPH--hemoprotein reductase] + O2 = an alcohol + oxidized [NADPH--hemoprotein reductase] + H2O + H(+) [RHEA:17149]
  (5Z,8Z,11Z,14Z,17Z)-eicosapentaenoate + reduced [NADPH--hemoprotein reductase] + O2 = 19-hydroxy-(5Z,8Z,11Z,14Z,17Z)-eicosapentaenoate + oxidized [NADPH--hemoprotein reductase] + H2O + H(+) [RHEA:39787]
  (5Z,8Z,11Z)-eicosatrienoate + reduced [NADPH--hemoprotein reductase] + O2 = 19-hydroxy-(5Z,8Z,11Z)-eicosatrienoate + oxidized [NADPH--hemoprotein reductase] + H2O + H(+) [RHEA:50076]
  dodecanoate + reduced [NADPH--hemoprotein reductase] + O2 = 11-hydroxydodecanoate + oxidized [NADPH--hemoprotein reductase] + H2O + H(+) [RHEA:39751]
  (4Z,7Z,10Z,13Z,16Z,19Z)-docosahexaenoate + reduced [NADPH--hemoprotein reductase] + O2 = 21-hydroxy-(4Z,7Z,10Z,13Z,16Z,19Z)-docosahexaenoate + oxidized [NADPH--hemoprotein reductase] + H2O + H(+) [RHEA:50088]
  tetradecanoate + reduced [NADPH--hemoprotein reductase] + O2 = 13-hydroxytetradecanoate + oxidized [NADPH--hemoprotein reductase] + H2O + H(+) [RHEA:50096]
Member. Genes: ACOT11 (H0X5C1)
  butanoyl-CoA + H2O = butanoate + CoA + H(+) [RHEA:40111]
Member: acetyl-CoA hydrolase (EC 3.1.2.1). Genes: ENSOGAG00000002545.2 (H0WKZ2)
  butanoyl-CoA + H2O = butanoate + CoA + H(+) [RHEA:40111]
  hexanoyl-CoA + H2O = hexanoate + CoA + H(+) [RHEA:40115]
  acetyl-CoA + H2O = acetate + CoA + H(+) [RHEA:20289]
Other members. Genes: PEDS1 (H0WZY3)
